RNA processing > organelle machinery > pre-mRNA splicing > mitochondrial RNA splicing > splicing factor (MID1)
Chenopodium quinoa, MapMan bin assignment (PLAZA 5.0)

Identifier: 16.11.4.2.4
Parent bin: RNA processing > organelle machinery > pre-mRNA splicing > mitochondrial RNA splicing

Genes assigned to this bin (2):
- AUR62024073
- AUR62035379
